Nutrient uptake > phosphorus assimilation > phosphate uptake
Arabidopsis thaliana, MapMan bin assignment (Mercator4 X4, Ensembl Plants 39)

Identifier: 25.3.2
Parent bin: Nutrient uptake > phosphorus assimilation
Child terms with annotated genes: Nutrient uptake > phosphorus assimilation > phosphate uptake > PHT1 phosphate transporter (10); Nutrient uptake > phosphorus assimilation > phosphate uptake > PHO1 phosphate transporter (9)

Nutrient uptake > phosphorus assimilation > phosphate uptake > PHT1 phosphate transporter (10):
- PHT1;2 (phosphate transporter 2)
- PHT1;7 (phosphate transporter 1;7)
- AT4G08895 (inorganic phosphate transporter family protein)
- PHT1;9 (phosphate transporter 1;9)
- PHT1;6 (phosphate transporter 1;6)
- PHT1;1 (phosphate transporter 1;1)
- PHT1;3 (phosphate transporter 1;3)
- PHT1;8 (phosphate transporter 1;8)
- AT4G08878 (Major facilitator superfamily protein)
- PHT1;5 (phosphate transporter 1;5)

Nutrient uptake > phosphorus assimilation > phosphate uptake > PHO1 phosphate transporter (9):
- AT1G26730 (EXS (ERD1/XPR1/SYG1) family protein)
- AT1G35350 (EXS (ERD1/XPR1/SYG1) family protein)
- AT1G69480 (EXS (ERD1/XPR1/SYG1) family protein)
- AT2G03240 (EXS (ERD1/XPR1/SYG1) family protein)
- AT2G03250 (EXS (ERD1/XPR1/SYG1) family protein)
- AT2G03260 (EXS (ERD1/XPR1/SYG1) family protein)
- AT3G29060 (EXS (ERD1/XPR1/SYG1) family protein)
- PHO1;H1 (EXS (ERD1/XPR1/SYG1) family protein)
- SHB1 (EXS (ERD1/XPR1/SYG1) family protein)
